MapMan bin: Amino acid metabolism > biosynthesis > aspartate family > aspartate-derived amino acids > homoserine kinase
Species: Avicennia marina
Database: MapMan bin assignment (PLAZA 5.0)
Identifier: 4.1.2.2.5
Parent bin: Amino acid metabolism > biosynthesis > aspartate family > aspartate-derived amino acids

Genes assigned to this bin (1):
- MSTRG.25000
